Aspergillus stella-maris CBS 113639 v1.0 (Aspstel1_1)

Carbohydrate-active enzymes of this genome, by CAZy family (JGI protein ids).
Taxonomy ID: 1810926
Lineage: cellular organisms; Eukaryota; Opisthokonta; Fungi; Dikarya; Ascomycota; saccharomyceta; Pezizomycotina; leotiomyceta; Eurotiomycetes; Eurotiomycetidae; Eurotiales; Aspergillaceae; Aspergillus; Aspergillus subgen. Nidulantes
PMID: 39897699
Glycoside Hydrolases (GH) in 278 proteins; GlycosylTransferases (GT) in 103 proteins; Polysaccharide Lyases (PL) in 23 proteins; Carbohydrate Esterases (CE) in 32 proteins; Auxiliary Activitys (AA) in 67 proteins; Carbohydrate-Binding Modules (CBM) in 64 proteins

GH1 (3): 159745; 210554; 163321
GH2 (10): 179841; 171638; 200858; 201914; 207917; 110404; 194896; 207936; 170928; 205011
GH3 (21): 183311; 199704; 210364; 207839; 209033; 6264; 170562; 188659; 208310; 207954; 211310; 207002; 146637; 208321; 211253; 197529; 208250; 199617; 101026; 189178; 208231
GH5 (16): 21516; 208839; 199268; 212273; 202809; 209756; 116532; 192554; 211600; 190977; 211814; 73641; 206780; 178829; 127222; 204394
GH6 (1): 187446
GH7 (2): 210713; 91039
GH7+CBM1 (1): 82478
GH10 (1): 194818
GH11 (2): 190364; 198861
GH12 (1): 83117
GH13 (7): 202938; 200220; 33736; 210803; 1782; 70691; 198417
GH13+GH133 (1): 147168
GH13+GT5 (3): 201138; 208846; 33709
GH15+CBM20 (1): 191953
GH16 (17): 184145; 181578; 172671; 198121; 208690; 208984; 181195; 189155; 171508; 205894; 12317; 171422; 107864; 188059; 211698; 186727; 194383
GH17 (5): 104212; 7701; 185584; 207628; 192009
GH18 (10): 175021; 194146; 70040; 202406; 194164; 22576; 210101; 15683; 202506; 174713
GH18+CBM18+GH18 (1): 164568
GH20 (2): 211731; 103003
GH25 (2): 170997; 209444
GH27 (1): 198290
GH27+CBMnc (1): 208757
GH28 (8): 73298; 211918; 210584; 128632; 114092; 206170; 211908; 193825
GH28+GH78 (1): 188686
GH31 (11): 209592; 208150; 175012; 168647; 1781; 74317; 208518; 211880; 179798; 179187; 209928
GH32 (1): 164983
GH33 (1): 207609
GH35 (6): 186825; 40957; 186925; 209223; 166550; 210556
GH36 (4): 46925; 207804; 209330; 200993
GH37 (1): 177630
GH38 (1): 84243
GH39 (1): 201257
GH43 (13): 207543; 194748; 175928; 198364; 193907; 210478; 210235; 170171; 191918; 207420; 210768; 195470; 210237
GH43+CBM35 (3): 187794; 210570; 209603
GH43+CBM6 (1): 211902
GH43+CBM91 (6): 202732; 205121; 210624; 207709; 200490; 186164
GH43+CBMnc (1): 209268
GH45 (1): 204105
GH47 (8): 197278; 169771; 187652; 1433; 180387; 163377; 180820; 172103
GH51 (2): 166230; 202368
GH53 (1): 206939
GH54+CBM42 (1): 208023
GH55 (3): 209177; 44535; 209152
GH62 (1): 189300
GH63 (1): 30899
GH65+CBMnc (1): 188933
GH67 (1): 210404
GH71 (5): 206810; 184926; 206044; 212057; 194158
GH71+CBM24+CBM24 (1): 206905
GH71+CBM24+CBM24+CBM24 (1): 192748
GH72 (2): 136688; 189923
GH72+CBM43 (3): 7770; 174511; 201107
GH74 (1): 103920
GH75 (2): 133910; 115456
GH76 (4): 18724; 207935; 205767; 33947
GH78 (7): 208707; 202727; 207715; 211022; 208229; 176571; 206783
GH79 (1): 198076
GH79+GH78 (1): 208713
GH81 (1): 201527
GH88 (3): 208541; 170177; 198478
GH92 (5): 191650; 210943; 191228; 206747; 37102
GH93 (2): 194526; 183170
GH95 (1): 207734
GH95+GH1 (1): 210642
GH105 (3): 207898; 185801; 171062
GH114 (2): 186243; 159409
GH115 (3): 207467; 209602; 191351
GH125 (1): 152550
GH127 (1): 209953
GH128 (1): 47506
GH131 (1): 210560
GH132 (2): 197655; 163522
GH135 (1): 159458
GH135+GH135 (1): 188669
GH140 (1): 191880
GH142 (1): 207782
GH154 (3): 211110; 207772; 208538
GHnc (8): 191102; 205135; 197518; 206446; 190058; 178667; 212093; 167242
GHnc+CBM50 (1): 177861
GT1 (10): 161902; 190699; 205838; 183730; 200872; 209764; 198197; 123582; 187709; 162057
GT2 (14): 87028; 208445; 195321; 186072; 209275; 173025; 182155; 27758; 10223; 177121; 177491; 165874; 198254; 173983
GT3 (1): 170189
GT4 (6): 198502; 172863; 183056; 164886; 12863; 205392
GT8 (3): 196409; 179518; 65928
GT15 (3): 158675; 197803; 166850
GT20 (4): 173596; 190833; 178331; 205159
GT21 (1): 188185
GT22 (4): 170769; 162568; 186851; 192211
GT24 (1): 212072
GT31 (3): 175810; 161881; 177730
GT32 (8): 169761; 73619; 179992; 207111; 190372; 114810; 208967; 206825
GT33 (1): 90625
GT34 (2): 135880; 194606
GT35 (1): 40390
GT39 (3): 24916; 67378; 187263
GT41 (1): 14636
GT48 (1): 168138
GT50 (1): 178873
GT57 (2): 197070; 164419
GT58 (1): 131138
GT59 (1): 190456
GT62 (3): 189930; 73022; 187853
GT66 (1): 196089
GT69 (2): 163980; 174601
GT71 (5): 167028; 199518; 30390; 187053; 169769
GT76 (1): 141560
GT90 (1): 168598
GT90+GT8 (1): 189407
GTnc (13): 206991; 192744; 203362; 210965; 198751; 164553; 164974; 73758; 81057; 164501; 184465; 193069; 210154
PL1 (12): 69799; 211106; 12325; 171724; 209970; 207995; 186894; 206045; 105003; 209562; 208433; 205531
PL3 (4): 190979; 13385; 202366; 193303
PL4 (4): 189792; 83432; 199986; 193027
PL9 (1): 202364
PL11 (1): 195117
PL26 (1): 32147
CE1 (2): 206021; 209609
CE4 (5): 39216; 201921; 199851; 5581; 208993
CE5 (7): 206968; 209216; 38527; 190927; 194385; 211078; 204034
CE8 (1): 70252
CE9 (1): 101060
CE12 (3): 210228; 198809; 204119
CE16 (5): 201638; 105058; 193895; 197972; 199420
CEnc (5): 163723; 203592; 201199; 201876; 77430
AA1 (10): 199421; 205452; 210214; 42383; 195080; 210784; 188443; 209388; 190245; 209692
AA2 (2): 177259; 182731
AA3 (32): 191846; 207643; 208800; 210793; 208220; 211661; 211496; 208988; 210174; 170981; 207275; 190468; 209958; 207244; 101108; 172096; 200270; 201016; 185319; 207915; 188289; 209798; 197797; 195073; 207678; 208716; 189531; 209399; 188996; 209061; 208873; 190565
AA4 (3): 178354; 206836; 191407
AA6 (2): 191220; 168787
AA8 (1): 207475
AA8+AA3 (1): 167555
AA9 (7): 174636; 79195; 200489; 171626; 195399; 46922; 189335
AA9+CBM1 (3): 207925; 184924; 55224
AA11 (2): 209905; 174879
AA16 (2): 195358; 44727
CBM1+CE2 (1): 206172
CBM1+GH5 (1): 5812
CBM18+CBM18 (1): 27373
CBM18+CBM18+GH18 (4): 194358; 189005; 210587; 211273
CBM18+CE4+CBM18 (1): 119567
CBM18+GH16 (1): 202956
CBM18+GH18 (5): 186946; 189411; 199024; 97194; 194202
CBM21 (1): 120089
CBM32+AA5 (1): 176523
CBM48 (2): 195950; 30332
CBM48+GH13 (1): 170820
CBM50 (2): 188032; 205413
CBM50+CBM18+GH18 (1): 202715
CBM50+CBM50 (6): 194359; 191884; 203051; 194720; 202767; 170570
CBM50+CBM50+CBM50 (1): 194147
CBM50+CBM50+CBM50+CBM50 (2): 189006; 207712
CBM50+CBM50+CBM50+CBM50+CBM50 (2): 210410; 204052
CBM50+GH55 (2): 199025; 210270
CBM63 (1): 26336
CBM87+CE18 (1): 184115